Organism: Glycine max
Source: MapMan bin assignment (MapMan store resource 533)

Genes assigned to this bin (2):
- LOC100812783 (26S protease regulatory subunit 8 homolog A-like)
- LOC100776268 (26S protease regulatory subunit 8 homolog A-like)

MapMan bin: Protein homeostasis > ubiquitin-proteasome system > 26S proteasome > 19S regulatory particle > base subcomplex > regulatory component RPT6
Identifier: 19.2.5.2.1.6
Parent bin: Protein homeostasis > ubiquitin-proteasome system > 26S proteasome > 19S regulatory particle > base subcomplex
